A KEGG organism pathway
Organism: Helicoverpa zea (corn earworm) (Eukaryotes > Animals > Insects > Lepidoptera)
Genes are placed on KEGG's reference pathway by orthology. The organism may not use every step.

## Interactions and regulation (reference wiring, genes placed by orthology)
  Eip63F-1 group (Eip63F-1, 124634053 [CALM], 124637644 [CALM], 124644649 [CALM]) binds ninaC/124645668 [MYO3].
  ninaC/124645668 [MYO3] binds A2 group (A2, A1, 124633184 [ACTB_G1], 124633185 [ACTB_G1]).
  Arr2 binds ninaC/124645668 [MYO3].
  Galphaq/Gbeta76C/Ggamma30A activates Plc21C/norpA.
  Plc21C/norpA activates Diacylglycerol and D-myo-Inositol 1,4,5-trisphosphate.
  Diacylglycerol activates Pkc53E.
  Pkc53E activates trp/124632658 [TRPC4] by phosphorylation.
  D-myo-Inositol 1,4,5-trisphosphate activates Itpr.
  CaMKII inhibits Arr2 by phosphorylation.
  Arachidonate activates trp/124632658 [TRPC4].
  Calcium cation activates Pkc53E.
  Calcium cation binds Eip63F-1 group.
  Arr2 changes state to Arr2.
  Calcium cation acts indirectly on trp/124632658 [TRPC4].

## Genes
  Galphaq (124631688): guanine nucleotide-binding protein G(q) subunit alpha isoform X1 [K04634]
  Gbeta76C (124645490): guanine nucleotide-binding protein subunit beta-2 [K07972]
  Ggamma30A (124633126): guanine nucleotide-binding protein subunit gamma-e [K04547]
  Plc21C (124629557): 1-phosphatidylinositol 4,5-bisphosphate phosphodiesterase classes I and II isoform X1 [K05858; EC 3.1.4.11]
  norpA (124636241): 1-phosphatidylinositol 4,5-bisphosphate phosphodiesterase isoform X1 [K05858; EC 3.1.4.11]
  124632658: transient receptor potential-gamma protein-like [K04967]
  trp (124635863): transient receptor potential protein [K04967]
  trpl (124635700): transient-receptor-potential-like protein [K13803]
  Pkc53E (124637421): protein kinase C, brain isozyme isoform X1 [K02677; EC 2.7.11.13]
  124634053: calmodulin isoform X1 [K02183]
  124637644: calmodulin-A-like isoform X1 [K02183]
  Eip63F-1 (124637809): calcium-binding protein E63-1 isoform X1 [K02183]
  124644649: calmodulin-like protein 4 [K02183]
  124645668: myosin-IIIb-like isoform X1 [K08834; EC 2.7.11.1]
  ninaC (124646029): neither inactivation nor afterpotential protein C [K08834; EC 2.7.11.1]
  124633184: actin-5C [K05692]
  124633185: actin, cytoplasmic A3a [K05692]
  A2 (124637473): actin, muscle-type A2 [K05692]
  A1 (124642217): actin, muscle [K05692]
  Arr2 (124630450): arrestin homolog [K13805]
  Itpr (124642746): inositol 1,4,5-trisphosphate receptor isoform X1 [K04958]
  Gprk1 (124637266): G protein-coupled receptor kinase 1 isoform X1 [K00910; EC 2.7.11.15]
  CaMKII (124630209): calcium/calmodulin-dependent protein kinase type II alpha chain isoform X1 [K04515; EC 2.7.11.17]
  inaE (124631428): diacylglycerol lipase-beta isoform X1 [K13806; EC 3.1.1.116]
  rdgC (124632395): serine/threonine-protein phosphatase rdgC [K13807; EC 3.1.3.16]

Name of this pathway: Phototransduction - fly - Helicoverpa zea (corn earworm)
KEGG pathway hze04745
Class: Organismal Systems > Sensory system
